A KEGG organism pathway
Organism: Desulfovibrio falkowii (Prokaryotes > Bacteria > Thermodesulfobacteriota > Desulfovibrio)
The steps and any description are KEGG's general ones. This genome's genes are matched to them by orthology.
Only part of this genome's gene assignments is listed here.

Reactions:
  Ubiquinone + NADH + H+ => Ubiquinol + NAD+. Ubiquinone + NADH + H+ + 4 H+ <=> Ubiquinol + NAD+ + 4 H+ (R11945, EC 7.1.1.2). Catalysed by NADH-quinone oxidoreductase subunit H: nuoH (ACF3NB_02000); NADH-quinone oxidoreductase subunit L: nuoL (ACF3NB_02020).

Other genes on the map:
  atpE (ACF3NB_11850): F-type H+-transporting ATPase subunit c [K02110]
  atpA (ACF3NB_12120): F-type H+/Na+-transporting ATPase subunit alpha [K02111; EC 7.1.2.2, 7.2.2.1]
  atpD (ACF3NB_12110): F-type H+/Na+-transporting ATPase subunit beta [K02112; EC 7.1.2.2, 7.2.2.1]
  atpH (ACF3NB_12125): F-type H+-transporting ATPase subunit delta [K02113]

The pathway described above: Oxidative phosphorylation - Desulfovibrio falkowii
KEGG pathway dfk00190
Class: Metabolism > Energy metabolism

Modules complete in this genome:
  F-type ATPase, prokaryotes and chloroplasts (M00157)
